# Cell cycle organisation > mitosis and meiosis > meiotic recombination > meiotic crossover > class I interference-sensitive crossover pathway

Organism: Calamus simplicifolius
Source: MapMan bin assignment (PLAZA 5.0)

Cell cycle organisation > mitosis and meiosis > meiotic recombination > meiotic crossover > class I interference-sensitive crossover pathway > MSH4-MSH5 Holliday junction stabilizing heterodimer (2):
CALSI_Maker00002875, CALSI_Maker00006601

Cell cycle organisation > mitosis and meiosis > meiotic recombination > meiotic crossover > class I interference-sensitive crossover pathway > transverse filament protein of synaptonemal complex (ZYP1/ZIP1) (1):
CALSI_Maker00045941

Cell cycle organisation > mitosis and meiosis > meiotic recombination > meiotic crossover > class I interference-sensitive crossover pathway > SHOC1-PTD heterodimer (3):
CALSI_Maker00043180, CALSI_Maker00043372, CALSI_Maker00005428

Cell cycle organisation > mitosis and meiosis > meiotic recombination > meiotic crossover > class I interference-sensitive crossover pathway > accessory protein (SPO22/ZIP4) (3):
CALSI_Maker00048697, CALSI_Maker00026145, CALSI_Maker00029290

Cell cycle organisation > mitosis and meiosis > meiotic recombination > meiotic crossover > class I interference-sensitive crossover pathway > double Holliday junction resolving protein (MLH3) (1):
CALSI_Maker00044787

Cell cycle organisation > mitosis and meiosis > meiotic recombination > meiotic crossover > class I interference-sensitive crossover pathway > pachytene checkpoint protein (PCH2/CRC1) (1):
CALSI_Maker00000400

Cell cycle organisation > mitosis and meiosis > meiotic recombination > meiotic crossover > class I interference-sensitive crossover pathway > accessory protein (HEI10/ZIP3) (1):
CALSI_Maker00049584

Cell cycle organisation > mitosis and meiosis > meiotic recombination > meiotic crossover > class I interference-sensitive crossover pathway > accessory protein (BVF1) (1):
CALSI_Maker00016646

Identifier: 13.3.5.5.1
Parent bin: Cell cycle organisation > mitosis and meiosis > meiotic recombination > meiotic crossover
Child terms with annotated genes: Cell cycle organisation > mitosis and meiosis > meiotic recombination > meiotic crossover > class I interference-sensitive crossover pathway > MSH4-MSH5 Holliday junction stabilizing heterodimer (2); Cell cycle organisation > mitosis and meiosis > meiotic recombination > meiotic crossover > class I interference-sensitive crossover pathway > transverse filament protein of synaptonemal complex (ZYP1/ZIP1) (1); Cell cycle organisation > mitosis and meiosis > meiotic recombination > meiotic crossover > class I interference-sensitive crossover pathway > SHOC1-PTD heterodimer (3); Cell cycle organisation > mitosis and meiosis > meiotic recombination > meiotic crossover > class I interference-sensitive crossover pathway > accessory protein (SPO22/ZIP4) (3); Cell cycle organisation > mitosis and meiosis > meiotic recombination > meiotic crossover > class I interference-sensitive crossover pathway > double Holliday junction resolving protein (MLH3) (1); Cell cycle organisation > mitosis and meiosis > meiotic recombination > meiotic crossover > class I interference-sensitive crossover pathway > pachytene checkpoint protein (PCH2/CRC1) (1); Cell cycle organisation > mitosis and meiosis > meiotic recombination > meiotic crossover > class I interference-sensitive crossover pathway > accessory protein (HEI10/ZIP3) (1); Cell cycle organisation > mitosis and meiosis > meiotic recombination > meiotic crossover > class I interference-sensitive crossover pathway > accessory protein (BVF1) (1)
